Organism: Paenibacillus zeisoli. Proteins placed by automatic annotation (unreviewed entries).

Member: 6-carboxytetrahydropterin synthase (EC 4.1.2.50). Genes: queD (EJP77_17575, A0A3S1D6Y4)
  7,8-dihydroneopterin 3'-triphosphate + H2O = 6-carboxy-5,6,7,8-tetrahydropterin + triphosphate + acetaldehyde + 2 H(+) [RHEA:27966]
Member: 7-carboxy-7-deazaguanine synthase (EC 4.3.99.3). Genes: queE (EJP77_17570, A0A433X353)
  6-carboxy-5,6,7,8-tetrahydropterin + H(+) = 7-carboxy-7-carbaguanine + NH4(+) [RHEA:27974]
Member: 7-cyano-7-deazaguanine synthase (EC 6.3.4.20). Genes: queC (EJP77_17580, A0A3S1B3N4)
  7-carboxy-7-carbaguanine + NH4(+) + 2 ATP = 7-cyano-7-carbaguanine + 2 AMP + 2 diphosphate + 2 H(+) [RHEA:27982]

Pathway: 7-cyano-7-deazaguanine biosynthesis (purine metabolism) in Paenibacillus zeisoli.
